# Steroid biosynthesis - Halorhabdus utahensis
KEGG pathway hut00100
Organism: Halorhabdus utahensis (Prokaryotes > Archaea > Methanobacteriota > Halorhabdus)
Projected from a reference pathway through KEGG orthologs, so not all of it need apply to this organism.
Only part of this genome's gene assignments is listed here.
Class: Metabolism > Lipid metabolism

## Reactions
- trans,trans-Farnesyl diphosphate => Presqualene diphosphate. 2 trans,trans-Farnesyl diphosphate <=> Diphosphate + Presqualene diphosphate (R00702, EC 2.5.1.21). Catalysed by farnesyl-diphosphate farnesyltransferase: Huta_0934.
- Presqualene diphosphate => Squalene. Presqualene diphosphate + NADPH + H+ <=> Diphosphate + Squalene + NADP+ (R02872, EC 2.5.1.21). Catalysed by farnesyl-diphosphate farnesyltransferase: Huta_0934.
